A KEGG organism pathway
Organism: Pseudoalteromonas translucida KMM 520 (Prokaryotes > Bacteria > other Gammaproteobacteria > Pseudoalteromonas)
Derived from the reference map by orthology, which does not show that the pathway is active here.

Reactions:
  Succinate + Quinone => Fumarate + Hydroquinone. Quinone + Succinate <=> Hydroquinone + Fumarate (R02164, EC 1.3.5.1). Catalysed by succinate dehydrogenase flavoprotein subunit: sdhA (PTRA_a2046); succinate dehydrogenase iron-sulfur subunit: sdhB (PTRA_a2045); succinate dehydrogenase membrane anchor subunit: sdhD (PTRA_a2047).

Other genes on the map:
  ndh (PTRA_b0131): NADH dehydrogenase [K03885; EC 1.6.5.9]
  ndh (PTRA_b0471): NADH dehydrogenase [K03885; EC 1.6.5.9]
  petA (PTRA_a3049): ubiquinol-cytochrome c reductase iron-sulfur subunit [K00411; EC 7.1.1.8]
  petB (PTRA_a3048): ubiquinol-cytochrome c reductase cytochrome b subunit [K00412]
  petC (PTRA_a3047): ubiquinol-cytochrome c reductase cytochrome c1 subunit [K00413]
  cyoE (PTRA_a2703): protoheme IX farnesyltransferase [K02257; EC 2.5.1.141]
  cyoE (PTRA_a3416): protoheme IX farnesyltransferase [K02257; EC 2.5.1.141]
  cyoD (PTRA_a2704): cytochrome o ubiquinol oxidase operon protein cyoD [K02300]
  coxC (PTRA_a3422): cytochrome c oxidase subunit III [K02276; EC 7.1.1.9]
  coxA (PTRA_a3424): cytochrome c oxidase subunit I [K02274; EC 7.1.1.9]
  coxB (PTRA_a3425): cytochrome c oxidase subunit II [K02275; EC 7.1.1.9]
  PTRA_a3423: cytochrome c oxidase assembly protein subunit 11 [K02258]
  PTRA_a3417: cytochrome c oxidase assembly protein subunit 15 [K02259; EC 1.17.99.9]
  ccoN (PTRA_a2278): cytochrome c oxidase cbb3-type subunit I [K00404; EC 7.1.1.9]
  ccoO (PTRA_a2279): cytochrome c oxidase cbb3-type subunit II [K00405]
  ccoQ (PTRA_a2280): cytochrome c oxidase cbb3-type subunit IV [K00407]
  ccoP (PTRA_a2281): cytochrome c oxidase cbb3-type subunit III [K00406]
  cyoC (PTRA_a2705): cytochrome o ubiquinol oxidase subunit III [K02299]
  cyoB (PTRA_a2706): cytochrome o ubiquinol oxidase subunit I [K02298; EC 7.1.1.3]
  cyoA (PTRA_a2707): cytochrome o ubiquinol oxidase subunit II [K02297; EC 7.1.1.3]
  cydA (PTRA_a2480): cytochrome d ubiquinol oxidase subunit I [K00425; EC 7.1.1.7]
  cydB (PTRA_a2481): cytochrome d ubiquinol oxidase subunit II [K00426; EC 7.1.1.7]
  PTRA_a2482: hypothetical protein [K00424; EC 7.1.1.7]
  PTRA_a0302: hypothetical protein [K08738]
  atpA (PTRA_a3576): F-type H+-transporting ATPase subunit alpha [K02111; EC 7.1.2.2, 7.2.2.1]
  atpD (PTRA_a3574): F-type H+-transporting ATPase subunit beta [K02112; EC 7.1.2.2, 7.2.2.1]
  atpG (PTRA_a3575): F-type H+-transporting ATPase subunit gamma [K02115]
  atpH (PTRA_a3577): F-type H+-transporting ATPase subunit delta [K02113]
  atpC (PTRA_a3573): F-type H+-transporting ATPase subunit epsilon [K02114]
  atpB (PTRA_a3580): F-type H+-transporting ATPase subunit a [K02108]
  atpF (PTRA_a3578): F-type H+-transporting ATPase subunit b [K02109]
  atpE (PTRA_a3579): F-type H+-transporting ATPase subunit c [K02110]
  ppaC (PTRA_a0513): manganese-dependent inorganic pyrophosphatase [K15986; EC 3.6.1.1]

Compounds on the reference map, across all species:
H2O; ATP; NAD+; NADH; Oxygen; ADP; Orthophosphate; Diphosphate; Succinate; H+; Fumarate; Triphosphate

Name of this pathway: Oxidative phosphorylation - Pseudoalteromonas translucida KMM 520
KEGG pathway ptn00190
Class: Metabolism > Energy metabolism

Modules complete in this genome:
  Cytochrome c oxidase, cbb3-type (M00156)
  Cytochrome bd ubiquinol oxidase (M00153)
  Cytochrome bc1 complex respiratory unit (M00151)
  Cytochrome c oxidase, prokaryotes (M00155)
  Cytochrome o ubiquinol oxidase (M00417)
  F-type ATPase, prokaryotes and chloroplasts (M00157)
